# Glycine, serine and threonine metabolism - Aetokthonos hydrillicola Thurmond2011 Thurmond2011
KEGG pathway ahyd00260
Organism: Aetokthonos hydrillicola Thurmond2011 Thurmond2011 (Prokaryotes > Bacteria > Cyanobacteriota > Nostocales)
The steps and any description are KEGG's general ones. This genome's genes are matched to them by orthology.
Only part of this genome's gene assignments is listed here.
Class: Metabolism > Amino acid metabolism

[Reactions]
  [Protein]-S8-aminomethyldihydrolipoyllysine + Tetrahydrofolate <=> Dihydrolipoylprotein + 5,10-Methylenetetrahydrofolate + Ammonia (R04125, EC 2.1.2.10). Catalysed by glycine cleavage system T protein (aminomethyltransferase): gcvT (G7B40_030065).
